# Glutathione metabolism - Chitinophaga pinensis
KEGG pathway cpi00480
Organism: Chitinophaga pinensis (Prokaryotes > Bacteria > Bacteroidota > Chitinophaga)
The steps and any description are KEGG's general ones. This genome's genes are matched to them by orthology.
Class: Metabolism > Metabolism of other amino acids

[Reactions]
* L-Glutamate => gamma-L-Glutamyl-L-cysteine. ATP + L-Glutamate + L-Cysteine <=> ADP + Orthophosphate + gamma-L-Glutamyl-L-cysteine (R00894, EC 6.3.2.2). Catalysed by glutamate---cysteine ligase / carboxylate-amine ligase: Cpin_5940.
* Glutathione => Glutathione disulfide. Hydrogen peroxide + 2 Glutathione <=> Glutathione disulfide + 2 H2O (R00274, EC 1.11.1.9). Catalysed by glutathione peroxidase: Cpin_0876.
* Glutathione => Cys-Gly + L-Glutamate. Glutathione + H2O <=> Cys-Gly + L-Glutamate (R00494, EC 3.4.19.13). Catalysed by gamma-glutamyltranspeptidase / glutathione hydrolase: Cpin_1305, Cpin_5927.
* Cys-Gly => Glycine + L-Cysteine. Cys-Gly + H2O <=> L-Cysteine + Glycine (R00899, EC 3.4.11.2). Catalysed by aminopeptidase N: Cpin_1418, Cpin_3425.
* Glutathione + L-Amino acid => (5-L-Glutamyl)-L-amino acid + Cys-Gly. Glutathione + L-Amino acid <=> Cys-Gly + (5-L-Glutamyl)-L-amino acid (R01262, EC 2.3.2.2). Catalysed by gamma-glutamyltranspeptidase / glutathione hydrolase: Cpin_1305, Cpin_5927.
* R-S-Glutathione => R-S-Cysteinylglycine + L-Glutamate. R-S-Glutathione + H2O <=> R-S-Cysteinylglycine + L-Glutamate (R03916, EC 2.3.2.2). Catalysed by gamma-glutamyltranspeptidase / glutathione hydrolase: Cpin_1305, Cpin_5927.
* R-S-Cysteinylglycine => S-Substituted L-cysteine + Glycine. R-S-Cysteinylglycine + H2O <=> S-Substituted L-cysteine + Glycine (R04951, EC 3.4.11.2). Catalysed by aminopeptidase N: Cpin_1418, Cpin_3425.
* NADP+ => NADPH. Isocitrate + NADP+ <=> 2-Oxoglutarate + CO2 + NADPH + H+ (R00267, EC 1.1.1.42). Catalysed by isocitrate dehydrogenase: Cpin_6591, Cpin_6592.
* NADP+ => NADPH. 6-Phospho-D-gluconate + NADP+ <=> D-Ribulose 5-phosphate + CO2 + NADPH + H+ (R01528, EC 1.1.1.44). Catalysed by 6-phosphogluconate dehydrogenase: Cpin_1480.
* NADP+ => NADPH. beta-D-Glucose 6-phosphate + NADP+ <=> D-Glucono-1,5-lactone 6-phosphate + NADPH + H+ (R02736, EC 1.1.1.363, 1.1.1.49). Catalysed by glucose-6-phosphate 1-dehydrogenase: Cpin_1481.
* Putrescine => Spermidine. S-Adenosylmethioninamine + Putrescine <=> 5'-Methylthioadenosine + Spermidine (R01920, EC 2.5.1.16). Catalysed by spermidine synthase: Cpin_1569.
* Cadaverine => Aminopropylcadaverine. S-Adenosylmethioninamine + Cadaverine <=> 5'-Methylthioadenosine + Aminopropylcadaverine (R08359, EC 2.5.1.16). Catalysed by spermidine synthase: Cpin_1569.
